# Bacterial secretion system - Treponema peruense
KEGG pathway tper03070
Organism: Treponema peruense (Prokaryotes > Bacteria > Spirochaetota > Treponema)
Derived from the reference map by orthology, which does not show that the pathway is active here.
Class: Environmental Information Processing > Membrane transport

Genes:
- IWA51_06615: TolC family protein [K12340]
- IWA51_09135: TolC family protein [K12340]
- IWA51_07605: type II secretion system F family protein [K02455]
- IWA51_02255: type II secretion system protein GspG [K02456]
- gspG (IWA51_07645): type II secretion system major pseudopilin GspG [K02456]
- IWA51_07600: type II/IV secretion system protein [K02454; EC 7.4.2.8]
- secD (IWA51_02040): protein translocase subunit SecD [K03072]
- secF (IWA51_02045): protein translocase subunit SecF [K03074]
- secE (IWA51_11850): preprotein translocase subunit SecE [K03073]
- secG (IWA51_08785): preprotein translocase subunit SecG [K03075]
- secY (IWA51_11690): preprotein translocase subunit SecY [K03076]
- yajC (IWA51_02035): preprotein translocase subunit YajC [K03210]
- yidC (IWA51_00040): membrane protein insertase YidC [K03217]
- secA (IWA51_07880): preprotein translocase subunit SecA [K03070; EC 7.4.2.8]
- ftsY (IWA51_04695): signal recognition particle-docking protein FtsY [K03110]
- ffh (IWA51_03660): signal recognition particle protein [K03106; EC 3.6.5.4]
